MapMan bin: RNA processing > pre-mRNA splicing > U2-type-intron-specific major spliceosome > U1 small nuclear ribonucleoprotein particle (snRNP) > protein factor (U1C)
Species: Brassica rapa
Database: MapMan bin assignment (PLAZA 5.0)
Identifier: 16.2.1.1.3
Parent bin: RNA processing > pre-mRNA splicing > U2-type-intron-specific major spliceosome > U1 small nuclear ribonucleoprotein particle (snRNP)

Genes assigned to this bin (3):
- BraA02t07500Z
- BraA09t35891Z
- BraA03t12240Z
